Regulon: Brast02G024100 targets
Species: Brachypodium stacei
Database: PlantRegMap
Method: promoter motif matches that lie in conserved elements or pass the FunTFBS conservation filter

Targets with a functional binding site (FunTFBS) (11):
Brast02G241100, Brast01G295600, Brast01G050600, Brast01G183000, Brast08G010800, Brast02G184400, Brast03G273200, Brast09G246500, Brast07G214200, Brast08G178700, Brast05G014400

Targets with a motif in a conserved element (30):
Brast05G063400 Brast09G252900 Brast02G178100 Brast07G032400 Brast09G210500 Brast06G084400 Brast04G303600 Brast01G045900 Brast01G145700 Brast02G221700 Brast04G313600 Brast06G120100 Brast03G144100 Brast01G301800 Brast10G161000 Brast04G144800 Brast07G023800 Brast02G020400 Brast04G091000 Brast06G122200 Brast01G411300 Brast02G381600 Brast02G175300 Brast09G160400 Brast01G083600
Brast09G011300 Brast01G334400 Brast07G092100 Brast09G087300 Brast10G118100
